Phosphatidylethanolamine biosynthesis in Trifolium subterraneum

Class: Phospholipid metabolism. Proteins placed by automatic annotation (unreviewed entries).

Sub-pathway: phosphatidylethanolamine from CDP-diacylglycerol
Step 1 of 2: CDP-diacylglycerol--serine O-phosphatidyltransferase (EC 2.7.8.8). Genes: TSUD_49640 (A0A2Z6P307), TSUD_49660 (A0A2Z6PF59)
  a CDP-1,2-diacyl-sn-glycerol + L-serine = a 1,2-diacyl-sn-glycero-3-phospho-L-serine + CMP + H(+) [RHEA:16913]
Step 2 of 2: phosphatidylserine decarboxylase (EC 4.1.1.65). Genes: PSD2 (TSUD_389740, A0A2Z6N5F1), PSD2 (TSUD_389730, A0A2Z6NUU5)
  a 1,2-diacyl-sn-glycero-3-phospho-L-serine + H(+) = a 1,2-diacyl-sn-glycero-3-phosphoethanolamine + CO2 [RHEA:20828]

Not placed at a step:
Other members. Genes: TSUD_178880 (A0A2Z6LRB8), TSUD_226860 (A0A2Z6N049)
